Pathway: RNA polymerase - Pyrolobus fumarii
KEGG pathway pfm03020
Organism: Pyrolobus fumarii (Prokaryotes > Archaea > Thermoproteota > Pyrolobus)
Genes are placed on KEGG's reference pathway by orthology. The organism may not use every step.
Class: Genetic Information Processing > Transcription

[Genes]
  Pyrfu_0220: DNA-directed RNA polymerase subunit B [K13798; EC 2.7.7.6]
  Pyrfu_0221: DNA-directed RNA polymerase subunit A' [K03041; EC 2.7.7.6]
  Pyrfu_0222: DNA-directed RNA polymerase, subunit A'' [K03042; EC 2.7.7.6]
  Pyrfu_1057: DNA-directed RNA polymerase [K03047; EC 2.7.7.6]
  Pyrfu_0179: RNA polymerase dimerization [K03056; EC 2.7.7.6]
  Pyrfu_0252: DNA-directed RNA polymerase [K03049; EC 2.7.7.6]
  Pyrfu_0168: RNA polymerase Rpb4 [K03051; EC 2.7.7.6]
  Pyrfu_0099: hypothetical protein [K03052; EC 2.7.7.6]
  Pyrfu_0219: RNA polymerase Rpb5 [K03053; EC 2.7.7.6]
  Pyrfu_1948: RNA polymerase Rpb6 [K03055; EC 2.7.7.6]
  Pyrfu_1053: RNA polymerase, N/8 Kd subunit [K03058; EC 2.7.7.6]
  Pyrfu_0718: RNA polymerase Rbp10 [K03059; EC 2.7.7.6]
